# RNA processing > pre-mRNA splicing > U12-type-intron-specific minor spliceosome > U11/U12 small nuclear ribonucleoprotein particle (snRNP)

Organism: Zostera marina
Source: MapMan bin assignment (PLAZA 5.0)

RNA processing > pre-mRNA splicing > U12-type-intron-specific minor spliceosome > U11/U12 small nuclear ribonucleoprotein particle (snRNP) > protein factor (U11/U12-20K) (1):
- Zosma01g37060

RNA processing > pre-mRNA splicing > U12-type-intron-specific minor spliceosome > U11/U12 small nuclear ribonucleoprotein particle (snRNP) > protein factor (U11/U12-25K) (1):
Zosma05g31090

RNA processing > pre-mRNA splicing > U12-type-intron-specific minor spliceosome > U11/U12 small nuclear ribonucleoprotein particle (snRNP) > RNA chaperone (U11/U12-31K) (1):
- Zosma05g26270

RNA processing > pre-mRNA splicing > U12-type-intron-specific minor spliceosome > U11/U12 small nuclear ribonucleoprotein particle (snRNP) > protein factor (U11/U12-65K) (1):
- Zosma06g24460

Identifier: 16.2.4.2
Parent bin: RNA processing > pre-mRNA splicing > U12-type-intron-specific minor spliceosome
Child terms with annotated genes: RNA processing > pre-mRNA splicing > U12-type-intron-specific minor spliceosome > U11/U12 small nuclear ribonucleoprotein particle (snRNP) > protein factor (U11/U12-20K) (1); RNA processing > pre-mRNA splicing > U12-type-intron-specific minor spliceosome > U11/U12 small nuclear ribonucleoprotein particle (snRNP) > protein factor (U11/U12-25K) (1); RNA processing > pre-mRNA splicing > U12-type-intron-specific minor spliceosome > U11/U12 small nuclear ribonucleoprotein particle (snRNP) > RNA chaperone (U11/U12-31K) (1); RNA processing > pre-mRNA splicing > U12-type-intron-specific minor spliceosome > U11/U12 small nuclear ribonucleoprotein particle (snRNP) > protein factor (U11/U12-65K) (1)
